Organism: Epilithonimonas vandammei. Proteins placed by automatic annotation (unreviewed entries).

Sub-pathway: spermidine from putrescine
Step 1 of 1: spermidine synthase (EC 2.5.1.16). Genes: speE (EIB74_03540, A0A3G8Y1L1)
  S-adenosyl 3-(methylsulfanyl)propylamine + putrescine = S-methyl-5'-thioadenosine + spermidine + H(+) [RHEA:12721]

Pathway: spermidine biosynthesis (amine and polyamine biosynthesis) in Epilithonimonas vandammei.
